Organism: Pseudomonas protegens CHA0. Proteins placed by automatic annotation (unreviewed entries).

Sub-pathway: L-valine from pyruvate
Step 1 of 4: acetolactate synthase (EC 2.2.1.6). Genes: ilvI (PFLCHA0_c52270, A0A2C9ETN2), ilvH (PFLCHA0_c52260, A0A2C9EU10)
  2 pyruvate + H(+) = (2S)-2-acetolactate + CO2 [RHEA:25249]
Step 2 of 4: ketol-acid reductoisomerase (NADP(+)) (EC 1.1.1.86); ketol-acid reductoisomerase [NAD(P)(+)] (EC 1.1.1.383). Genes: ilvC (PFLCHA0_c52250, A0A2C9ETH1)
  (2R)-2,3-dihydroxy-3-methylbutanoate + NADP(+) = (2S)-2-acetolactate + NADPH + H(+) [RHEA:22068]
  (2R,3R)-2,3-dihydroxy-3-methylpentanoate + NADP(+) = (S)-2-ethyl-2-hydroxy-3-oxobutanoate + NADPH + H(+) [RHEA:13493]
Step 3 of 4: dihydroxy-acid dehydratase (EC 4.2.1.9). Genes: ilvD (PFLCHA0_c58310, A0A2C9EVC6)
  (2R,3R)-2,3-dihydroxy-3-methylpentanoate = (S)-3-methyl-2-oxopentanoate + H2O [RHEA:27694]
  (2R)-2,3-dihydroxy-3-methylbutanoate = 3-methyl-2-oxobutanoate + H2O [RHEA:24809]
Step 4 of 4: branched-chain-amino-acid transaminase (EC 2.6.1.42). Genes: ilvE (PFLCHA0_c25930, A0A2C9EL36)
  L-valine + 2-oxoglutarate = 3-methyl-2-oxobutanoate + L-glutamate [RHEA:24813]
  L-isoleucine + 2-oxoglutarate = (S)-3-methyl-2-oxopentanoate + L-glutamate [RHEA:24801]
  L-leucine + 2-oxoglutarate = 4-methyl-2-oxopentanoate + L-glutamate [RHEA:18321]

Pathway: L-valine biosynthesis (amino-acid biosynthesis) in Pseudomonas protegens CHA0.
